Solute transport > primary active transport > V-type ATPase complex > membrane V0 subcomplex
Triticum turgidum, MapMan bin assignment (PLAZA 5.0)

Identifier: 24.1.1.1
Parent bin: Solute transport > primary active transport > V-type ATPase complex
Child terms with annotated genes: Solute transport > primary active transport > V-type ATPase complex > membrane V0 subcomplex > subunit a (6); Solute transport > primary active transport > V-type ATPase complex > membrane V0 subcomplex > subunit c (8); Solute transport > primary active transport > V-type ATPase complex > membrane V0 subcomplex > subunit d (2)

Solute transport > primary active transport > V-type ATPase complex > membrane V0 subcomplex > subunit a (6):
TRITD2Av1G268910, TRITD3Av1G214930, TRITD2Bv1G232380, TRITD4Av1G034880, TRITD3Bv1G199700, TRITD4Bv1G135180

Solute transport > primary active transport > V-type ATPase complex > membrane V0 subcomplex > subunit c (8):
TRITD1Av1G004260, TRITD1Bv1G004160, TRITD3Av1G142840, TRITD3Bv1G128710, TRITD4Av1G160140, TRITD4Bv1G043330, TRITD5Av1G085890, TRITD5Bv1G070360

Solute transport > primary active transport > V-type ATPase complex > membrane V0 subcomplex > subunit d (2):
TRITD3Bv1G123270, TRITD3Av1G134970
